Heme synthesis in Cohnella laeviribosi DSM 21336
Subsystem of AGORA2 Cohnella laeviribosi DSM 21336, a genome-scale metabolic model of Cohnella laeviribosi DSM 21336, version 2.01. It holds 10 reactions and 11 genes.

reaction | equation | compartment | EC | gene rule | PMID
glutamate-1-semialdehyde aminotransferase | L-Glutamate 1-semialdehyde <=> 5-Amino-4-oxopentanoate | cytosol | 5.4.3.8 | F560_RS0103735 or F560_RS0114840 | -
Porphobilinogen Synthase | 2 5-Amino-4-oxopentanoate => 2 H2O + H+ + Porphobilinogen | cytosol | 4.2.1.24 | F560_RS0103730 | -
Hydroxymethylbilane Synthase | H2O + 4 Porphobilinogen => Hydroxymethylbilane + 4 Ammonium | cytosol | 2.5.1.61, 4.3.1.8 | F560_RS0103720 | -
Uroporphyrinogen-Iii Synthase | Hydroxymethylbilane => H2O + Uroporphyrinogen III | cytosol | 4.2.1.75 | F560_RS0103725 | -
Uroporphyrinogen Decarboxylase (Uroporphyrinogen Iii) | 4 H+ + Uroporphyrinogen III => 4 CO2 + Coproporphyrinogen III | cytosol | 4.1.1.37 | F560_RS0102540 | -
Coproporphyrinogen Oxidase (O2 Required) | Coproporphyrinogen III + 2 H+ + O2 => 2 CO2 + 2 H2O + Protoporphyrinogen IX | cytosol | 1.3.3.3 | F560_RS0118705 | -
protoporphyrin hydrolase | 3 O2 + 2 Protoporphyrinogen IX => 6 H2O + 2 Protoporphyrin | cytosol | 1.3.3.4 | F560_RS0102530 | -
Ferrochelatase, Cytosol | Fe2+ + Protoporphyrin => 2 H+ + Protoheme | cytosol | - | F560_RS0102535 | -
Heme O synthase | Farnesyl diphosphate + H2O + Protoheme => Heme O + Diphosphate | cytosol | 2.5.1.- | F560_RS0109905 or F560_RS0113780 | -
uroporphyrinogen decarboxylase (uroporphyrinogen I) | UroporphyrinogenI + 4 H+ => 4 CO2 + Coproporphyrinogen I | cytosol | 4.1.1.37 | F560_RS0102540 | -

Genes: F560_RS0118705, F560_RS0102535, F560_RS0103735, F560_RS0114840, F560_RS0109905, F560_RS0113780, F560_RS0103720, F560_RS0103730, F560_RS0102530, F560_RS0103725, F560_RS0102540